Arginine and proline metabolism in Aliicoccus persicus IBRC M10081
Subsystem of EMBL GEMs Aliicoccus persicus IBRC M10081, a genome-scale metabolic model of Aliicoccus persicus IBRC M10081. It holds 15 reactions and 13 genes.
The model file names no subsystems; reactions are grouped by the subsystem or pathway that their identifiers have in BiGG, VMH, KEGG or MetaCyc, so a group may be only a fragment of its pathway.

1. Acetylornithine deacetylase, EC 3.5.1.16
   N2-Acetyl-L-ornithine + H2O -> Acetate + Ornithine  (cytosol)
   Genes: WP_091476799.1

2. Ornithine Decarboxylase, EC 4.1.1.17
   H+ + Ornithine -> CO2 + Putrescine  (cytosol)
   Genes: WP_091475152.1

3. Ornithine transaminase, EC 2.6.1.13
   2-Oxoglutarate + Ornithine -> L-Glutamate + L-Glutamate 5-semialdehyde  (cytosol)
   Genes: WP_091474958.1

4. L-glutamate 5-semialdehyde dehydratase (spontaneous)
   L-Glutamate 5-semialdehyde -> 1-Pyrroline-5-carboxylate + H+ + H2O  (cytosol)
   Genes: none (spontaneous)

5. 1-pyrroline-5-carboxylate dehydrogenase, EC 1.5.1.12
   1-Pyrroline-5-carboxylate + 2 H2O + NAD+ -> L-Glutamate + H+ + NADH  (cytosol)
   Genes: WP_091474956.1

6. N-acetylglutamate synthase, EC 2.3.1.1
   Acetyl-CoA + L-Glutamate -> N-Acetyl-L-glutamate + CoA + H+  (cytosol)

7. Acetylornithine transaminase, EC 2.6.1.11
   N2-Acetyl-L-ornithine + 2-Oxoglutarate <-> N-Acetyl-L-glutamate 5-semialdehyde + L-Glutamate  (cytosol)

8. N-acetylornithine deacetylase
   N-Acetyl-L-glutamate 5-semialdehyde + H2O -> Acetate + L-Glutamate 5-semialdehyde  (cytosol)
   Genes: WP_091476799.1

9. Pyrroline-5-carboxylate reductase, EC 1.5.1.2
   1-Pyrroline-5-carboxylate + 2 H+ + NADPH -> NADP+ + L-Proline  (cytosol)
   Genes: WP_091476333.1

10. Proline dehydrogenase, EC 1.5.99.8
   FAD + L-Proline -> 1-Pyrroline-5-carboxylate + FADH2 + H+  (cytosol)
   Genes: WP_091473897.1

11. Aminopeptidase (pro-gly)
   H2O + L-Prolinylglycine -> Glycine + L-Proline  (cytosol)
   Genes: WP_091473392.1 or WP_091475141.1

12. Arginine decarboxylase, EC 4.1.1.19
   L-Arginine + H+ -> Agmatine + CO2  (cytosol)
   Genes: WP_091475152.1

13. Agmatinase, EC 3.5.3.11
   Agmatine + H2O -> Putrescine + Urea  (cytosol)
   Genes: WP_091473937.1 or WP_091474627.1

14. Carbamoyl-phosphate synthase (glutamine-hydrolysing), EC 6.3.5.5
   2 ATP + L-Glutamine + H2O + Bicarbonate -> 2 ADP + Carbamoyl phosphate + L-Glutamate + 2 H+ + Phosphate  (cytosol)
   Genes: WP_091472754.1 and WP_091472756.1

15. Succinate-semialdehyde dehydrogenase (NADP), EC 1.2.1.79
   H2O + NADP+ + Succinic semialdehyde -> 2 H+ + NADPH + Succinate  (cytosol)
   Genes: WP_091476667.1

Genes: WP_091476799.1, WP_091473937.1, WP_091474627.1, WP_091473392.1, WP_091475141.1, WP_091475152.1, WP_091472754.1, WP_091472756.1, WP_091474958.1, WP_091474956.1, WP_091476333.1, WP_091473897.1, WP_091476667.1